FMN biosynthesis in Fusarium coffeatum

Class: Cofactor biosynthesis. Proteins placed by automatic annotation (unreviewed entries).

Sub-pathway: FMN from riboflavin (ATP route)
Step 1 of 1: riboflavin kinase (EC 2.7.1.26). Genes: FIESC28_11470 (A0A366QJM7), FIESC28_10087 (A0A366QVH0)
  riboflavin + ATP = FMN + ADP + H(+) [RHEA:14357]
